One subsystem of EMBL GEMs Dehalogenimonas alkenigignens IP3 3, a genome-scale metabolic model of Dehalogenimonas alkenigignens IP3 3: 68 reactions and 9 genes.
The model file names no subsystems; reactions are grouped by the subsystem or pathway that their identifiers have in BiGG, VMH, KEGG or MetaCyc, so a group may be only a fragment of its pathway.

- Acetoacetyl-ACP + H+ + Nicotinamide adenine dinucleotide phosphate - reduced <=> (3R)-3-Hydroxyacyl-[acyl-carrier protein] + Nicotinamide adenine dinucleotide phosphate in the cytosol. 3-oxoacyl-[acyl-carrier-protein] reductase (n-C4:0) (EC 1.1.1.100), encoded by WP_058439211.1.
- (3R)-3-Hydroxyacyl-[acyl-carrier protein] => But-2-enoyl-[acyl-carrier protein] + H2O in the cytosol. 3-hydroxyacyl-[acyl-carrier-protein] dehydratase (n-C4:0) (EC 4.2.1.58), no gene assigned.
- But-2-enoyl-[acyl-carrier protein] + H+ + Nicotinamide adenine dinucleotide - reduced => Butyryl-ACP (n-C4:0ACP) + Nicotinamide adenine dinucleotide in the cytosol. Enoyl-[acyl-carrier-protein] reductase (NADH) (n-C4:0) (EC 2.3.1.-), no gene assigned.
- Butyryl-ACP (n-C4:0ACP) + H+ + Malonyl-[acyl-carrier protein] => 3-Oxohexanoyl-[acyl-carrier protein] + Acyl carrier protein + CO2 in the cytosol. 3-oxoacyl-[acyl-carrier-protein] synthase (n-C6:0) (EC 2.3.1.86), encoded by WP_058440059.1.
- 3-Oxohexanoyl-[acyl-carrier protein] + H+ + Nicotinamide adenine dinucleotide phosphate - reduced <=> (R)-3-Hydroxyhexanoyl-[acyl-carrier protein] + Nicotinamide adenine dinucleotide phosphate in the cytosol. 3-oxoacyl-[acyl-carrier-protein] reductase (n-C6:0) (EC 2.3.1.86), encoded by WP_058439211.1.
- (R)-3-Hydroxyhexanoyl-[acyl-carrier protein] => H2O + Trans-Hex-2-enoyl-[acyl-carrier protein] in the cytosol. 3-hydroxyacyl-[acyl-carrier-protein] dehydratase (n-C6:0) (EC 4.2.1.59), no gene assigned.
- H+ + Nicotinamide adenine dinucleotide phosphate - reduced + Trans-Hex-2-enoyl-[acyl-carrier protein] => Hexanoyl-ACP (n-C6:0ACP) + Nicotinamide adenine dinucleotide phosphate in the cytosol. Enoyl-[acyl-carrier-protein] reductase (NADPH) (n-C6:0) (EC 2.3.1.86), no gene assigned.
- H+ + Hexanoyl-ACP (n-C6:0ACP) + Malonyl-[acyl-carrier protein] => 3-Oxooctanoyl-[acyl-carrier protein] + Acyl carrier protein + CO2 in the cytosol. 3-oxoacyl-[acyl-carrier-protein] synthase (n-C8:0) (EC 2.3.1.86), encoded by WP_058440059.1.
- 3-Oxooctanoyl-[acyl-carrier protein] + H+ + Nicotinamide adenine dinucleotide phosphate - reduced <=> (R)-3-Hydroxyoctanoyl-[acyl-carrier protein] + Nicotinamide adenine dinucleotide phosphate in the cytosol. 3-oxoacyl-[acyl-carrier-protein] reductase (n-C8:0) (EC 2.3.1.86), encoded by WP_058439211.1.
- (R)-3-Hydroxyoctanoyl-[acyl-carrier protein] => H2O + Trans-Oct-2-enoyl-[acyl-carrier protein] in the cytosol. 3-hydroxyacyl-[acyl-carrier-protein] dehydratase (n-C8:0) (EC 4.2.1.59), no gene assigned.
- H+ + Nicotinamide adenine dinucleotide - reduced + Trans-Oct-2-enoyl-[acyl-carrier protein] => Nicotinamide adenine dinucleotide + Octanoyl-ACP (n-C8:0ACP) in the cytosol. Enoyl-[acyl-carrier-protein] reductase (NADH) (n-C8:0) (EC 2.3.1.-), no gene assigned.
- H+ + Malonyl-[acyl-carrier protein] + Octanoyl-ACP (n-C8:0ACP) => 3-Oxodecanoyl-[acyl-carrier protein] + Acyl carrier protein + CO2 in the cytosol. 3-oxoacyl-[acyl-carrier-protein] synthase (n-C10:0) (EC 2.3.1.86), encoded by WP_058440059.1.
- 3-Oxodecanoyl-[acyl-carrier protein] + H+ + Nicotinamide adenine dinucleotide phosphate - reduced <=> (R)-3-Hydroxydecanoyl-[acyl-carrier protein] + Nicotinamide adenine dinucleotide phosphate in the cytosol. 3-oxoacyl-[acyl-carrier-protein] reductase (n-C10:0) (EC 2.3.1.86), encoded by WP_058439211.1.
- (R)-3-Hydroxydecanoyl-[acyl-carrier protein] => H2O + Trans-Dec-2-enoyl-[acyl-carrier protein] in the cytosol. 3-hydroxyacyl-[acyl-carrier-protein] dehydratase (n-C10:0) (EC 4.2.1.59), no gene assigned.
- H+ + Nicotinamide adenine dinucleotide - reduced + Trans-Dec-2-enoyl-[acyl-carrier protein] => Decanoyl-ACP (n-C10:0ACP) + Nicotinamide adenine dinucleotide in the cytosol. Enoyl-[acyl-carrier-protein] reductase (NADH) (n-C10:0) (EC 2.3.1.-), no gene assigned.
- Decanoyl-ACP (n-C10:0ACP) + H+ + Malonyl-[acyl-carrier protein] => 3-Oxododecanoyl-[acyl-carrier protein] + Acyl carrier protein + CO2 in the cytosol. 3-oxoacyl-[acyl-carrier-protein] synthase (n-C12:0) (EC 2.3.1.86), encoded by WP_058440059.1.
- 3-Oxododecanoyl-[acyl-carrier protein] + H+ + Nicotinamide adenine dinucleotide phosphate - reduced <=> (R)-3-Hydroxydodecanoyl-[acyl-carrier protein] + Nicotinamide adenine dinucleotide phosphate in the cytosol. 3-oxoacyl-[acyl-carrier-protein] reductase (n-C12:0) (EC 2.3.1.86), encoded by WP_058439211.1.
- (R)-3-Hydroxydodecanoyl-[acyl-carrier protein] => H2O + Trans-Dodec-2-enoyl-[acyl-carrier protein] in the cytosol. 3-hydroxyacyl-[acyl-carrier-protein] dehydratase (n-C12:0) (EC 4.2.1.59), no gene assigned.
- H+ + Nicotinamide adenine dinucleotide - reduced + Trans-Dodec-2-enoyl-[acyl-carrier protein] => Dodecanoyl-ACP (n-C12:0ACP) + Nicotinamide adenine dinucleotide in the cytosol. Enoyl-[acyl-carrier-protein] reductase (NADH) (n-C12:0) (EC 2.3.1.-), no gene assigned.
- Dodecanoyl-ACP (n-C12:0ACP) + H+ + Malonyl-[acyl-carrier protein] => 3-Oxotetradecanoyl-[acyl-carrier protein] + Acyl carrier protein + CO2 in the cytosol. 3-oxoacyl-[acyl-carrier-protein] synthase (n-C14:0) (EC 2.3.1.86), encoded by WP_058440059.1.
- 3-Oxotetradecanoyl-[acyl-carrier protein] + H+ + Nicotinamide adenine dinucleotide phosphate - reduced <=> (R)-3-Hydroxytetradecanoyl-[acyl-carrier protein] + Nicotinamide adenine dinucleotide phosphate in the cytosol. 3-oxoacyl-[acyl-carrier-protein] reductase (n-C14:0) (EC 2.3.1.86), encoded by WP_058439211.1.
- (R)-3-Hydroxytetradecanoyl-[acyl-carrier protein] => H2O + Trans-Tetradec-2-enoyl-[acyl-carrier protein] in the cytosol. 3-hydroxyacyl-[acyl-carrier-protein] dehydratase (n-C14:0) (EC 4.2.1.59), no gene assigned.
- H+ + Nicotinamide adenine dinucleotide - reduced + Trans-Tetradec-2-enoyl-[acyl-carrier protein] => Myristoyl-ACP (n-C14:0ACP) + Nicotinamide adenine dinucleotide in the cytosol. Enoyl-[acyl-carrier-protein] reductase (NADH) (n-C14:0) (EC 2.3.1.-), no gene assigned.
- H+ + Malonyl-[acyl-carrier protein] + Myristoyl-ACP (n-C14:0ACP) => 3-Oxohexadecanoyl-[acyl-carrier protein] + Acyl carrier protein + CO2 in the cytosol. 3-oxoacyl-[acyl-carrier-protein] synthase (n-C16:0) (EC 2.3.1.86), encoded by WP_058440059.1.
- 3-Oxohexadecanoyl-[acyl-carrier protein] + H+ + Nicotinamide adenine dinucleotide phosphate - reduced <=> R-3-hydroxypalmitoyl-[acyl-carrier protein] + Nicotinamide adenine dinucleotide phosphate in the cytosol. 3-oxoacyl-[acyl-carrier-protein] reductase (n-C16:0) (EC 2.3.1.86), encoded by WP_058439211.1.
- R-3-hydroxypalmitoyl-[acyl-carrier protein] => H2O + Trans-Hexadec-2-enoyl-[acyl-carrier protein] in the cytosol. 3-hydroxyacyl-[acyl-carrier-protein] dehydratase (n-C16:0) (EC 4.2.1.59), no gene assigned.
- H+ + Nicotinamide adenine dinucleotide - reduced + Trans-Hexadec-2-enoyl-[acyl-carrier protein] => Nicotinamide adenine dinucleotide + Palmitoyl-ACP (n-C16:0ACP) in the cytosol. Enoyl-[acyl-carrier-protein] reductase (NADH) (n-C16:0) (EC 1.3.1.9), no gene assigned.
- H+ + Malonyl-[acyl-carrier protein] + Palmitoyl-ACP (n-C16:0ACP) => 3-Oxooctadecanoyl-[acyl-carrier protein] + Acyl carrier protein + CO2 in the cytosol. 3-oxoacyl-[acyl-carrier-protein] synthase (n-C18:0) (EC 2.3.1.41), encoded by WP_058440059.1.
- 3-Oxooctadecanoyl-[acyl-carrier protein] + H+ + Nicotinamide adenine dinucleotide phosphate - reduced <=> (R)-3-Hydroxyoctadecanoyl-[acyl-carrier protein] + Nicotinamide adenine dinucleotide phosphate in the cytosol. 3-oxoacyl-[acyl-carrier-protein] reductase (n-C18:0) (EC 1.1.1.100), encoded by WP_058439211.1.
- (R)-3-Hydroxyoctadecanoyl-[acyl-carrier protein] => H2O + Trans-octadec-2-enoyl-[acyl-carrier protein] in the cytosol. 3-hydroxyacyl-[acyl-carrier-protein] dehydratase (n-C18:0) (EC 4.2.1.61), no gene assigned.
- H+ + Nicotinamide adenine dinucleotide phosphate - reduced + Trans-octadec-2-enoyl-[acyl-carrier protein] => Nicotinamide adenine dinucleotide phosphate + Octadecanoyl-ACP (n-C18:0ACP) in the cytosol. Enoyl-[acyl-carrier-protein] reductase (NADPH) (n-C18:0) (EC 1.3.1.10), no gene assigned.
- Acyl carrier protein + ATP + Tetradecanoate (n-C14:0) => AMP + Myristoyl-ACP (n-C14:0ACP) + Diphosphate in the cytosol. Acyl-[acyl-carrier-protein] synthetase (n-C14:0) (EC 6.2.1.20), no gene assigned.
- Acyl carrier protein + ATP + Tetradecenoate (n-C14:1) => AMP + Diphosphate + Cis-tetradec-7-enoyl-[acyl-carrier protein] (n-C14:1) in the cytosol. Acyl-[acyl-carrier-protein] synthetase  (n-C14:1) (EC 6.2.1.20), no gene assigned.
- H+ + Malonyl-[acyl-carrier protein] + Cis-tetradec-7-enoyl-[acyl-carrier protein] (n-C14:1) => 3-oxo-cis-palm-9-eoyl-[acyl-carrier protein] + Acyl carrier protein + CO2 in the cytosol. 3-oxoacyl-[acyl-carrier-protein] synthase (n-C16:1) (EC 2.3.1.41), encoded by WP_058440059.1.
- 3-oxo-cis-palm-9-eoyl-[acyl-carrier protein] + H+ + Nicotinamide adenine dinucleotide phosphate - reduced => (R)-3-hydroxy-cis-palm-9-eoyl-[acyl-carrier protein] + Nicotinamide adenine dinucleotide phosphate in the cytosol. 3-oxoacyl-[acyl-carrier-protein] reductase (n-C16:1) (EC 1.1.1.100), encoded by WP_058439211.1.
- (R)-3-hydroxy-cis-palm-9-eoyl-[acyl-carrier protein] => H2O + Trans-3-cis-9-palmitoleoyl-[acyl-carrier protein] in the cytosol. 3-hydroxyacyl-[acyl-carrier-protein] dehydratase (n-C16:1) (EC 4.2.1.61), no gene assigned.
- H+ + Nicotinamide adenine dinucleotide phosphate - reduced + Trans-3-cis-9-palmitoleoyl-[acyl-carrier protein] => Cis-hexadec-9-enoyl-[acyl-carrier protein] (n-C16:1) + Nicotinamide adenine dinucleotide phosphate in the cytosol. Enoyl-[acyl-carrier-protein] reductase (NADPH) (n-C16:1) (EC 1.3.1.10), no gene assigned.
- H+ + Cis-hexadec-9-enoyl-[acyl-carrier protein] (n-C16:1) + Malonyl-[acyl-carrier protein] => 3-oxo-cis-vacc-11-enoyl-[acyl-carrier protein] + Acyl carrier protein + CO2 in the cytosol. 3-oxoacyl-[acyl-carrier-protein] synthase (n-C18:1) (EC 2.3.1.179), encoded by WP_058440059.1.
- 3-oxo-cis-vacc-11-enoyl-[acyl-carrier protein] + H+ + Nicotinamide adenine dinucleotide phosphate - reduced => (R)-3-hydroxy-cis-vacc-11-enoyl-[acyl-carrier protein] + Nicotinamide adenine dinucleotide phosphate in the cytosol. 3-oxoacyl-[acyl-carrier-protein] reductase (n-C18:1) (EC 1.1.1.100), encoded by WP_058439211.1.
- (R)-3-hydroxy-cis-vacc-11-enoyl-[acyl-carrier protein] => H2O + Trans-3-cis-11-vacceoyl-[acyl-carrier protein] in the cytosol. 3-hydroxyacyl-[acyl-carrier-protein] dehydratase (n-C18:1) (EC 4.2.1.61), no gene assigned.
- H+ + Nicotinamide adenine dinucleotide - reduced + Trans-3-cis-11-vacceoyl-[acyl-carrier protein] => Nicotinamide adenine dinucleotide + Cis-octadec-11-enoyl-[acyl-carrier protein] (n-C18:1) in the cytosol. Enoyl-[acyl-carrier-protein] reductase (NADH) (n-C18:1) (EC 1.3.1.9), no gene assigned.
- Acyl carrier protein + ATP + Hexadecanoate (n-C16:0) => AMP + Palmitoyl-ACP (n-C16:0ACP) + Diphosphate in the cytosol. Acyl-[acyl-carrier-protein] synthetase  (n-C16:0) (EC 6.2.1.20), no gene assigned.
- Acyl carrier protein + ATP + Hexadecenoate (n-C16:1) => AMP + Cis-hexadec-9-enoyl-[acyl-carrier protein] (n-C16:1) + Diphosphate in the cytosol. Acyl-[acyl-carrier-protein] synthetase  (n-C16:1), no gene assigned.
- Acyl carrier protein + ATP + Octadecenoate (n-C18:1) => AMP + Cis-octadec-11-enoyl-[acyl-carrier protein] (n-C18:1) + Diphosphate in the cytosol. Acyl-[acyl-carrier-protein] synthetase  (n-C18:1), no gene assigned.
- Acyl carrier protein + ATP + Octadecanoate (n-C18:0) => AMP + Octadecanoyl-ACP (n-C18:0ACP) + Diphosphate in the cytosol. Acyl-[acyl-carrier-protein] synthetase  (n-C18:0) (EC 6.2.1.20), no gene assigned.
- Acyl carrier protein + ATP + Dodecanoate (n-C12:0) => AMP + Dodecanoyl-ACP (n-C12:0ACP) + Diphosphate in the cytosol. Acyl-[acyl-carrier-protein] synthetase  (n-C12:0) (EC 6.2.1.), no gene assigned.
- Trans-Dec-2-enoyl-[acyl-carrier protein] <=> Cis-dec-3-enoyl-[acyl-carrier protein] (n-C10:1) in the cytosol. Trans-2-decenoyl-ACP isomerase, no gene assigned.
- Cis-dec-3-enoyl-[acyl-carrier protein] (n-C10:1) + H+ + Malonyl-[acyl-carrier protein] => 3-oxo-cis-dodec-5-enoyl-[acyl-carrier protein] + Acyl carrier protein + CO2 in the cytosol. 3-oxoacyl-[acyl-carrier-protein] synthase (n-C12:1) (EC 2.3.1.41), encoded by WP_058440059.1.
- 3-oxo-cis-dodec-5-enoyl-[acyl-carrier protein] + H+ + Nicotinamide adenine dinucleotide phosphate - reduced => (R)-3-hydroxy-cis-dodec-5-enoyl-[acyl-carrier protein] + Nicotinamide adenine dinucleotide phosphate in the cytosol. 3-oxoacyl-[acyl-carrier-protein] reductase (n-C12:1) (EC 1.1.1.100), encoded by WP_058439211.1.
- (R)-3-hydroxy-cis-dodec-5-enoyl-[acyl-carrier protein] => H2O + Trans-3-cis-5-dodecenoyl-[acyl-carrier protein] in the cytosol. 3-hydroxyacyl-[acyl-carrier-protein] dehydratase (n-C12:1) (EC 4.2.1.61), no gene assigned.
- H+ + Nicotinamide adenine dinucleotide phosphate - reduced + Trans-3-cis-5-dodecenoyl-[acyl-carrier protein] => Cis-dodec-5-enoyl-[acyl-carrier protein] (n-C12:1) + Nicotinamide adenine dinucleotide phosphate in the cytosol. Enoyl-[acyl-carrier-protein] reductase (NADPH) (n-C12:1) (EC 1.3.1.10), no gene assigned.
- Cis-dodec-5-enoyl-[acyl-carrier protein] (n-C12:1) + H+ + Malonyl-[acyl-carrier protein] => 3-oxo-cis-myristol-7-eoyl-[acyl-carrier protein] + Acyl carrier protein + CO2 in the cytosol. 3-oxoacyl-[acyl-carrier-protein] synthase (n-C14:1) (EC 2.3.1.41), encoded by WP_058440059.1.
- 3-oxo-cis-myristol-7-eoyl-[acyl-carrier protein] + H+ + Nicotinamide adenine dinucleotide phosphate - reduced => (R)-3-hydroxy-cis-myristol-7-eoyl-[acyl-carrier protein] + Nicotinamide adenine dinucleotide phosphate in the cytosol. 3-oxoacyl-[acyl-carrier-protein] reductase (n-C14:1) (EC 1.1.1.100), encoded by WP_058439211.1.
- (R)-3-hydroxy-cis-myristol-7-eoyl-[acyl-carrier protein] => H2O + Trans-3-cis-7-myristoleoyl-[acyl-carrier protein] in the cytosol. 3-hydroxyacyl-[acyl-carrier-protein] dehydratase (n-C14:1) (EC 4.2.1.61), no gene assigned.
- H+ + Nicotinamide adenine dinucleotide - reduced + Trans-3-cis-7-myristoleoyl-[acyl-carrier protein] => Nicotinamide adenine dinucleotide + Cis-tetradec-7-enoyl-[acyl-carrier protein] (n-C14:1) in the cytosol. Enoyl-[acyl-carrier-protein] reductase (NADH) (n-C14:1) (EC 1.3.1.9), no gene assigned.
- 2 D-Alanine + ATP <=> ADP + D-Alanyl-D-alanine + H+ + Phosphate in the cytosol. D-alanine-D-alanine ligase (reversible) (EC 6.3.2.4), encoded by WP_058439144.1 or WP_058439387.1 or WP_058439388.1.
- H2O + Palmitoyl-CoA (n-C16:0CoA) => Coenzyme A + H+ + Hexadecanoate (n-C16:0) in the cytosol. Fatty-acid-CoA thioesterase (hexadecanoate) (EC 3.1.2.22), no gene assigned.
- ATP [cytosol] + Coenzyme A [cytosol] + H+ [periplasm] + Tetradecenoate (n-C14:1) [periplasm] => AMP [cytosol] + H+ [cytosol] + Diphosphate [cytosol] + Tetradecenoyl-CoA (n-C14:1CoA) [cytosol]. Fatty-acid-CoA ligase (tetradecenoate transport via vectoral Co-A coupling), no gene assigned.
- ATP [cytosol] + Coenzyme A [cytosol] + H+ [periplasm] + Hexadecenoate (n-C16:1) [periplasm] => AMP [cytosol] + H+ [cytosol] + Hexadecenoyl-CoA (n-C16:1CoA) [cytosol] + Diphosphate [cytosol]. Fatty-acid-CoA ligase (hexadecenoate transport via vectoral Co-A coupling), no gene assigned.
- H2O + Hexadecenoyl-CoA (n-C16:1CoA) => Coenzyme A + H+ + Hexadecenoate (n-C16:1) in the cytosol. Fatty-acid-CoA thioesterase (hexadecenoate), no gene assigned.
- Acetyl-CoA + D-Glucosamine 1-phosphate => N-Acetyl-D-glucosamine 1-phosphate + Coenzyme A + H+ in the cytosol. Glucosamine-1-phosphate N-acetyltransferase (EC 2.3.1.157), encoded by WP_065128859.1 or WP_083496415.1.
- N-Acetyl-D-glucosamine 1-phosphate + H+ + UTP => Diphosphate + UDP-N-acetyl-D-glucosamine in the cytosol. UDP-N-acetylglucosamine diphosphorylase (EC 2.7.7.23), encoded by WP_065128859.1 or WP_083496415.1.
- D-Glucose 1-phosphate + H+ + UTP => Diphosphate + UDPglucose in the cytosol. UTP-glucose-1-phosphate uridylyltransferase (irreversible) (EC 2.7.7.9), encoded by WP_058438480.1.
- GDP-D-mannose + H2O => GDP + H+ + D-Mannose in the cytosol. GDP-mannose mannosyl hydrolase, no gene assigned.
- D-Fructose 6-phosphate + L-Glutamine => D-Glucosamine 6-phosphate + L-Glutamate in the cytosol. Glutamine-fructose-6-phosphate transaminase (EC 2.6.1.16), encoded by WP_058439692.1.
- D-Glucosamine 1-phosphate <=> D-Glucosamine 6-phosphate in the cytosol. Phosphoglucosamine mutase (EC 5.4.2.10), no gene assigned.
- H2O + 1D-myo-Inositol 1-phosphate => Myo-Inositol + Phosphate in the cytosol. Myo-inositol 1-phosphatase (EC 3.1.3.25), no gene assigned.
- Undecaprenyl-diphospho-N-acetylmuramoyl-(N-acetylglucosamine)-L-ala-D-glu-meso-2,6-diaminopimeloyl-D-ala-D-ala [cytosol] <=> Undecaprenyl-diphospho-N-acetylmuramoyl-(N-acetylglucosamine)-L-ala-D-glu-meso-2,6-diaminopimeloyl-D-ala-D-ala [extracellular space]. PBP substrate translocator, no gene assigned.

Genes: WP_058439211.1, WP_058440059.1, WP_058439144.1, WP_058439387.1, WP_058439388.1, WP_065128859.1, WP_083496415.1, WP_058438480.1, WP_058439692.1

Subsystem: Cell Envelope Biosynthesis